Organism: Cucumis sativus. PlantSEED functional roles with their genes and reactions; genes were assigned by protein similarity to curated Arabidopsis enzymes.

NADH dehydrogenase [ubiquinone] (EC 1.6.5.3) mitochondrial-encoded chain 4, ND4
  genes: Cucsa.245850.1, Cucsa.245810.1
  NADH [inside] + 5 H+ [inside] + Ubiquinone-8 [inside] => NAD [inside] + 4 H+ [outside] + Ubiquinol-8 [inside]
NADH dehydrogenase [ubiquinone] 1 alpha subcomplex subunit 1
  genes: Cucsa.130750.1
  NADH [inside] + 5 H+ [inside] + Ubiquinone-8 [inside] => NAD [inside] + 4 H+ [outside] + Ubiquinol-8 [inside]
NADH dehydrogenase [ubiquinone] 1 alpha subcomplex subunit 12
  genes: Cucsa.115450.1
  NADH [inside] + 5 H+ [inside] + Ubiquinone-8 [inside] => NAD [inside] + 4 H+ [outside] + Ubiquinol-8 [inside]
NADH dehydrogenase [ubiquinone] 1 alpha subcomplex subunit 13
  genes: Cucsa.383170.1
  NADH [inside] + 5 H+ [inside] + Ubiquinone-8 [inside] => NAD [inside] + 4 H+ [outside] + Ubiquinol-8 [inside]
NADH dehydrogenase [ubiquinone] 1 alpha subcomplex subunit 2
  genes: Cucsa.340710.1
  NADH [inside] + 5 H+ [inside] + Ubiquinone-8 [inside] => NAD [inside] + 4 H+ [outside] + Ubiquinol-8 [inside]
NADH dehydrogenase [ubiquinone] 1 alpha subcomplex subunit 5
  genes: Cucsa.108250.1
  NADH [inside] + 5 H+ [inside] + Ubiquinone-8 [inside] => NAD [inside] + 4 H+ [outside] + Ubiquinol-8 [inside]
NADH dehydrogenase [ubiquinone] 1 alpha subcomplex subunit 6
  genes: Cucsa.307830.1
  NADH [inside] + 5 H+ [inside] + Ubiquinone-8 [inside] => NAD [inside] + 4 H+ [outside] + Ubiquinol-8 [inside]
NADH dehydrogenase [ubiquinone] 1 alpha subcomplex subunit 8
  genes: Cucsa.167190.1
  NADH [inside] + 5 H+ [inside] + Ubiquinone-8 [inside] => NAD [inside] + 4 H+ [outside] + Ubiquinol-8 [inside]
NADH dehydrogenase [ubiquinone] 1 alpha subcomplex subunit 9
  genes: Cucsa.348830.1
  NADH [inside] + 5 H+ [inside] + Ubiquinone-8 [inside] => NAD [inside] + 4 H+ [outside] + Ubiquinol-8 [inside]
NADH dehydrogenase [ubiquinone] 1 beta subcomplex subunit 10
  genes: Cucsa.121450.1
  NADH [inside] + 5 H+ [inside] + Ubiquinone-8 [inside] => NAD [inside] + 4 H+ [outside] + Ubiquinol-8 [inside]
NADH dehydrogenase [ubiquinone] 1 beta subcomplex subunit 2
  genes: Cucsa.271980.1
  NADH [inside] + 5 H+ [inside] + Ubiquinone-8 [inside] => NAD [inside] + 4 H+ [outside] + Ubiquinol-8 [inside]
NADH dehydrogenase [ubiquinone] 1 beta subcomplex subunit 3
  genes: Cucsa.011660.1
  NADH [inside] + 5 H+ [inside] + Ubiquinone-8 [inside] => NAD [inside] + 4 H+ [outside] + Ubiquinol-8 [inside]
NADH dehydrogenase [ubiquinone] 1 beta subcomplex subunit 7
  genes: Cucsa.277120.1
  NADH [inside] + 5 H+ [inside] + Ubiquinone-8 [inside] => NAD [inside] + 4 H+ [outside] + Ubiquinol-8 [inside]
NADH dehydrogenase [ubiquinone] 1 beta subcomplex subunit 8
  genes: Cucsa.320810.1
  NADH [inside] + 5 H+ [inside] + Ubiquinone-8 [inside] => NAD [inside] + 4 H+ [outside] + Ubiquinol-8 [inside]
NADH dehydrogenase [ubiquinone] 1 beta subcomplex subunit 9
  genes: Cucsa.109110.1
  NADH [inside] + 5 H+ [inside] + Ubiquinone-8 [inside] => NAD [inside] + 4 H+ [outside] + Ubiquinol-8 [inside]
NADH dehydrogenase [ubiquinone] flavoprotein 1 (EC 1.6.5.3) (EC 1.6.99.3)
  genes: Cucsa.337250.1, Cucsa.222220.1
  NADH [inside] + 5 H+ [inside] + Ubiquinone-8 [inside] => NAD [inside] + 4 H+ [outside] + Ubiquinol-8 [inside]
NADH dehydrogenase [ubiquinone] flavoprotein 2 (EC 1.6.5.3) (EC 1.6.99.3)
  genes: Cucsa.096070.1
  NADH [inside] + 5 H+ [inside] + Ubiquinone-8 [inside] => NAD [inside] + 4 H+ [outside] + Ubiquinol-8 [inside]
NADH dehydrogenase [ubiquinone] iron-sulfur protein 1 (EC 1.6.5.3) (EC 1.6.99.3)
  genes: Cucsa.108610.1
  NADH [inside] + 5 H+ [inside] + Ubiquinone-8 [inside] => NAD [inside] + 4 H+ [outside] + Ubiquinol-8 [inside]
NADH dehydrogenase [ubiquinone] iron-sulfur protein 2 (EC 1.6.5.3) (EC 1.6.99.3)
  genes: Cucsa.293930.1
  NADH [inside] + 5 H+ [inside] + Ubiquinone-8 [inside] => NAD [inside] + 4 H+ [outside] + Ubiquinol-8 [inside]
NADH dehydrogenase [ubiquinone] iron-sulfur protein 4
  genes: Cucsa.103250.1, Cucsa.395550.1
  NADH [inside] + 5 H+ [inside] + Ubiquinone-8 [inside] => NAD [inside] + 4 H+ [outside] + Ubiquinol-8 [inside]
NADH dehydrogenase [ubiquinone] iron-sulfur protein 5
  genes: Cucsa.097150.1
  NADH [inside] + 5 H+ [inside] + Ubiquinone-8 [inside] => NAD [inside] + 4 H+ [outside] + Ubiquinol-8 [inside]
NADH dehydrogenase [ubiquinone] iron-sulfur protein 6
  genes: Cucsa.017430.1
  NADH [inside] + 5 H+ [inside] + Ubiquinone-8 [inside] => NAD [inside] + 4 H+ [outside] + Ubiquinol-8 [inside]
NADH dehydrogenase [ubiquinone] iron-sulfur protein 7 (EC 1.6.5.3) (EC 1.6.99.3)
  genes: Cucsa.353260.1
  NADH [inside] + 5 H+ [inside] + Ubiquinone-8 [inside] => NAD [inside] + 4 H+ [outside] + Ubiquinol-8 [inside]
NADH dehydrogenase [ubiquinone] iron-sulfur protein 8 (EC 1.6.5.3) (EC 1.6.99.3)
  genes: Cucsa.240550.1, Cucsa.391100.1
  NADH [inside] + 5 H+ [inside] + Ubiquinone-8 [inside] => NAD [inside] + 4 H+ [outside] + Ubiquinol-8 [inside]

PlantSEED subsystem: Respiratory complex I (mitochondrial).
Class: Energy
MetaCyc pathways covered: aerobic respiration I (cytochrome c); aerobic respiration III (alternative oxidase pathway)